Organism: Prunus persica
Source: PlantRegMap
Method: promoter scan with the factor's binding motif, no further support

Genes with the motif in their promoter (159):
Prupe.6G335100, Prupe.2G133200, Prupe.1G357000, Prupe.3G104700, Prupe.2G037900, Prupe.3G111400, Prupe.1G365300, Prupe.3G063100, Prupe.1G199400, Prupe.3G052200, Prupe.3G197000, Prupe.7G097600, Prupe.5G044000, Prupe.2G207100, Prupe.3G309300, Prupe.7G151500, Prupe.6G309700, Prupe.3G153900, Prupe.5G091900, Prupe.4G035000, Prupe.2G163300, Prupe.3G258000, Prupe.6G329300, Prupe.3G167500, Prupe.6G133300,
Prupe.6G337600, Prupe.7G266000, Prupe.5G024400, Prupe.3G096800, Prupe.6G171700, Prupe.5G114200, Prupe.3G058400, Prupe.1G473600, Prupe.4G182600, Prupe.8G043700, Prupe.4G068600, Prupe.2G011100, Prupe.1G329400, Prupe.3G215200, Prupe.1G102600, Prupe.5G088100, Prupe.1G135600, Prupe.7G168000, Prupe.4G172400, Prupe.1G353900, Prupe.6G241300, Prupe.5G188900, Prupe.7G074000, Prupe.7G137700, Prupe.6G237100,
Prupe.2G163000, Prupe.1G333900, Prupe.4G276000, Prupe.6G121300, Prupe.2G326900, Prupe.3G016000, Prupe.7G037300, Prupe.6G224200, Prupe.7G114400, Prupe.2G148800, Prupe.6G309800, Prupe.4G129800, Prupe.1G467800, Prupe.2G159500, Prupe.1G572000, Prupe.3G168200, Prupe.2G324300, Prupe.1G290600, Prupe.6G330600, Prupe.8G198300, Prupe.2G170000, Prupe.7G202100, Prupe.6G365300, Prupe.1G317700, Prupe.5G235500,
Prupe.1G321900, Prupe.6G012000, Prupe.6G201800, Prupe.2G176100, Prupe.3G162100, Prupe.3G168300, Prupe.3G058200, Prupe.8G145900, Prupe.4G025700, Prupe.7G183300, Prupe.2G090400, Prupe.1G314400, Prupe.7G033400, Prupe.5G150000, Prupe.7G229000, Prupe.8G047800, Prupe.5G102400, Prupe.8G109900, Prupe.6G339900, Prupe.7G263900, Prupe.2G166900, Prupe.2G276600, Prupe.7G074100, Prupe.3G222100, Prupe.2G140800,
Prupe.4G052900, Prupe.6G039400, Prupe.7G180800, Prupe.8G169500, Prupe.8G216100, Prupe.1G432200, Prupe.3G294500, Prupe.1G526200, Prupe.1G326900, Prupe.6G181800, Prupe.1G428200, Prupe.6G037200, Prupe.3G309200, Prupe.8G129200, Prupe.6G027700, Prupe.7G147000, Prupe.2G044100, Prupe.4G169000, Prupe.7G236200, Prupe.5G023300, Prupe.1G502200, Prupe.6G168100, Prupe.2G196000, Prupe.1G033800, Prupe.3G286400,
Prupe.2G196300, Prupe.3G234900, Prupe.4G035700, Prupe.6G339800, Prupe.6G181900, Prupe.6G159500, Prupe.4G227700, Prupe.5G096800, Prupe.7G135900, Prupe.1G465100, Prupe.3G196500, Prupe.2G043700, Prupe.3G162900, Prupe.1G009000, Prupe.3G252300, Prupe.3G055500, Prupe.6G043100, Prupe.2G259500, Prupe.5G136100, Prupe.3G104900, Prupe.6G257200, Prupe.1G467600, Prupe.7G139500, Prupe.3G258100, Prupe.5G038900,
Prupe.4G262500, Prupe.3G220300, Prupe.6G177200, Prupe.2G052100, Prupe.6G296300, Prupe.1G150700, Prupe.1G081400, Prupe.2G208200, Prupe.2G287300

Regulon: Prupe.6G267600 targets
